Organism: Nesterenkonia natronophila. Proteins placed by automatic annotation (unreviewed entries).

Sub-pathway: dUMP from dCTP
Step 1 of 1: dCTP deaminase (dUMP-forming) (EC 3.5.4.30). Genes: dcd (D3250_02430, A0A3A4F306)
  dCTP + 2 H2O = dUMP + NH4(+) + diphosphate [RHEA:19205]

Sub-pathway: dUMP from dCTP (dUTP route)
Step 2 of 2: dUTP diphosphatase (EC 3.6.1.23). Genes: dut (D3250_10325, A0A3A4F8M6)
  dUTP + H2O = dUMP + diphosphate + H(+) [RHEA:10248]

Pathway: dUMP biosynthesis (pyrimidine metabolism) in Nesterenkonia natronophila.
